# Tyrosine metabolism - Tistrella mobilis
KEGG pathway tmo00350
Organism: Tistrella mobilis (Prokaryotes > Bacteria > Alphaproteobacteria > Tistrella)
Derived from the reference map by orthology, which does not show that the pathway is active here.
Class: Metabolism > Amino acid metabolism

[Tyrosine degradation, tyrosine => homogentisate (module M00044, partly present)]
Step 1: L-Tyrosine <=> 3-(4-Hydroxyphenyl)pyruvate. L-Tyrosine + 2-Oxoglutarate <=> 3-(4-Hydroxyphenyl)pyruvate + L-Glutamate (R00734, EC 2.6.1.1, 2.6.1.9). Catalysed by aspartate aminotransferase: aatB (TMO_b0312), aspC (TMO_b0349), aatA (TMO_c0124); histidinol-phosphate aminotransferase: hisC (TMO_0140), TMO_b0179.
Step 2: 3-(4-Hydroxyphenyl)pyruvate => Homogentisate. 3-(4-Hydroxyphenyl)pyruvate + Oxygen <=> Homogentisate + CO2 (R02521, EC 1.13.11.27). Catalysed by 4-hydroxyphenylpyruvate dioxygenase: vllY (TMO_c0718).
Step 3: Homogentisate => 4-Maleylacetoacetate. Homogentisate + Oxygen <=> 4-Maleylacetoacetate (R02519, EC 1.13.11.5). Catalysed by homogentisate 1,2-dioxygenase: TMO_c0717.
Step 4: 4-Maleylacetoacetate <=> 4-Fumarylacetoacetate (R03181, EC 5.2.1.2). Catalysed by maleylacetoacetate isomerase: maiA (TMO_a0557), maiA (TMO_c0663).
Step 5: 4-Fumarylacetoacetate => Acetoacetate + Fumarate. Acetoacetate + Fumarate <=> 4-Fumarylacetoacetate + H2O (R01364, EC 3.7.1.2). Catalysed by fumarylacetoacetase: TMO_2306; fumarylacetoacetate (FAA) hydrolase: TMO_c0716.

[Further reactions]
* Tyramine => 4-Hydroxyphenylacetaldehyde. Tyramine + H2O + Oxygen <=> 4-Hydroxyphenylacetaldehyde + Ammonia + Hydrogen peroxide (R02382, EC 1.4.3.21). Catalysed by primary-amine oxidase: maoI (TMO_3343).
* 2,5-Dihydroxybenzoate => Maleylpyruvate. 2,5-Dihydroxybenzoate + Oxygen <=> Maleylpyruvate (R02656, EC 1.13.11.4). Catalysed by gentisate 1,2-dioxygenase: TMO_a0551, TMO_b0438, TMO_c0658.
* 3-Fumarylpyruvate => Pyruvate + Fumarate. 3-Fumarylpyruvate + H2O <=> Fumarate + Pyruvate (R01085, EC 3.7.1.20). Catalysed by fumarylpyruvate hydrolase: TMO_2333, TMO_a0558, TMO_c0659.
* 2-Hydroxyhepta-2,4-dienedioate => 2,4-Dihydroxyhept-2-enedioate. 2-Hydroxyhepta-2,4-dienedioate + H2O <=> 2,4-Dihydroxyhept-2-enedioate (R06897, EC 4.2.1.-). Catalysed by 2-oxo-hept-3-ene-1,7-dioate hydratase: hpcG (TMO_b0432).
* 2,4-Dihydroxyhept-2-enedioate => Succinate semialdehyde. Succinate semialdehyde + Pyruvate <=> 2,4-Dihydroxyhept-2-enedioate (R01647, EC 4.1.2.52). Catalysed by 4-hydroxy-2-oxoheptanedioate aldolase: garL (TMO_2554), hpcH (TMO_b0433).
* Succinate semialdehyde => Succinate. Succinate semialdehyde + NAD+ + H2O <=> Succinate + NADH + H+ (R00713, EC 1.2.1.16). Catalysed by succinate-semialdehyde dehydrogenase / glutarate-semialdehyde dehydrogenase: gabD (TMO_2303), gabD (TMO_a0340), gabD (TMO_b0421).
* Succinate semialdehyde => Succinate. Succinate semialdehyde + NADP+ + H2O <=> Succinate + NADPH + H+ (R00714, EC 1.2.1.16, 1.2.1.79). Catalysed by succinate-semialdehyde dehydrogenase / glutarate-semialdehyde dehydrogenase: gabD.
* 2-Oxohept-3-enedioate => 2,4-Dihydroxyhept-2-enedioate. 2-Oxohept-3-enedioate + H2O <=> 2,4-Dihydroxyhept-2-enedioate (R04132, EC 4.2.1.-). Catalysed by 2-oxo-hept-3-ene-1,7-dioate hydratase: hpcG.
* Dopamine => 3,4-Dihydroxyphenylacetaldehyde. Dopamine + H2O + Oxygen <=> 3,4-Dihydroxyphenylacetaldehyde + Ammonia + Hydrogen peroxide (R04300, EC 1.4.3.21). Catalysed by primary-amine oxidase: maoI.
* (R)-3-(4-Hydroxyphenyl)lactate <=> 3-(4-Hydroxyphenyl)pyruvate. (R)-3-(4-Hydroxyphenyl)lactate + NAD+ <=> 3-(4-Hydroxyphenyl)pyruvate + NADH + H+ (R03337, EC 1.1.1.237). Catalysed by hydroxycarboxylate dehydrogenase B: ybiC (TMO_0662).
* (R)-3-(4-Hydroxyphenyl)lactate <=> 3-(4-Hydroxyphenyl)pyruvate. (R)-3-(4-Hydroxyphenyl)lactate + NADP+ <=> 3-(4-Hydroxyphenyl)pyruvate + NADPH + H+ (R03339, EC 1.1.1.237). Catalysed by hydroxycarboxylate dehydrogenase B: ybiC.
* 3,4-Dihydroxyphenylethyleneglycol <=> 3,4-Dihydroxymandelaldehyde. 3,4-Dihydroxyphenylethyleneglycol + NAD+ <=> 3,4-Dihydroxymandelaldehyde + NADH + H+ (R04880, EC 1.1.1.1). Catalysed by S-(hydroxymethyl)glutathione dehydrogenase / alcohol dehydrogenase: TMO_3459; alcohol dehydrogenase, propanol-preferring: adhA (TMO_1503), adhA (TMO_2931), adhA (TMO_a0244), TMO_b0416.
